# Pyrimidine metabolism - Physeter macrocephalus (sperm whale)
KEGG pathway pcad00240
Organism: Physeter macrocephalus (sperm whale) (Eukaryotes > Animals > Mammals > Artiodactyla)
Projected from a reference pathway through KEGG orthologs, so not all of it need apply to this organism.
Class: Metabolism > Nucleotide metabolism

## Pyrimidine degradation, uracil => beta-alanine, thymine => 3-aminoisobutanoate (module M00046, complete in this genome)
(1) Uracil <=> 5,6-Dihydrouracil. 5,6-Dihydrouracil + NADP+ <=> Uracil + NADPH + H+ (R00978, EC 1.3.1.2). Catalysed by dihydropyrimidine dehydrogenase (NADP+): DPYD (102986090).
(2) 5,6-Dihydrouracil <=> 3-Ureidopropionate. 5,6-Dihydrouracil + H2O <=> 3-Ureidopropionate (R02269, EC 3.5.2.2). Catalysed by dihydropyrimidinase: DPYS (102975699).
(3) 3-Ureidopropionate => beta-Alanine. 3-Ureidopropionate + H2O <=> beta-Alanine + CO2 + Ammonia (R00905, EC 3.5.1.6). Catalysed by beta-ureidopropionase: UPB1 (102995536).
(4) New starting compound: Thymine <=> (R)-5,6-Dihydrothymine. (R)-5,6-Dihydrothymine + NADP+ <=> Thymine + NADPH + H+ (R01415, EC 1.3.1.2). Catalysed by dihydropyrimidine dehydrogenase (NADP+): DPYD.
(5) (R)-5,6-Dihydrothymine <=> (R)-3-Ureidoisobutyrate. (R)-5,6-Dihydrothymine + H2O <=> (R)-3-Ureidoisobutyrate (R03055, EC 3.5.2.2). Catalysed by dihydropyrimidinase: DPYS.
(6) (R)-3-Ureidoisobutyrate => (R)-3-Amino-2-methylpropanoate. (R)-3-Ureidoisobutyrate + H2O <=> (R)-3-Amino-2-methylpropanoate + CO2 + Ammonia (R04666, EC 3.5.1.6). Catalysed by beta-ureidopropionase: UPB1.

## Pyrimidine deoxyribonucleotide biosynthesis, UDP => dTTP (module M00938, complete in this genome)
(1) UDP => dUDP. dUDP + Thioredoxin disulfide + H2O <=> Thioredoxin + UDP (R02018, EC 1.17.4.1). Catalysed by ribonucleoside-diphosphate reductase subunit M1: RRM1 (102995944); ribonucleoside-diphosphate reductase subunit M2: RRM2 (102975539), RRM2B (102991905).
(2) dUDP <=> dUTP. ATP + dUDP <=> ADP + dUTP (R02331, EC 2.7.4.6). Catalysed by nucleoside-diphosphate kinase: NME7 (102974161), NME1 (102977471), 102978885, NME3 (102982915), NME6 (102983368), NME4 (102984964); adenylate/nucleoside-diphosphate kinase: AK9 (102979015).
(3) dUTP => dUMP. dUTP + H2O <=> dUMP + Diphosphate (R02100, EC 3.6.1.23). Catalysed by dUTP diphosphatase: 102976077, 102989062, DUT (102992102).
(4) dUMP => dTMP. dUMP + 5,10-Methylenetetrahydrofolate <=> Dihydrofolate + dTMP (R02101, EC 2.1.1.45). Catalysed by thymidylate synthase: TYMS (102988335).
(5) dTMP => dTDP. ATP + dTMP <=> ADP + dTDP (R02094, EC 2.7.4.9). Catalysed by dTMP kinase: DTYMK (102984466).
(6) dTDP <=> dTTP. ATP + dTDP <=> ADP + dTTP (R02093, EC 2.7.4.6). Catalysed by nucleoside-diphosphate kinase: NME7, NME1, 102978885, NME3, NME6, NME4; adenylate/nucleoside-diphosphate kinase: AK9.

## Pyrimidine ribonucleotide biosynthesis, UMP => UDP/UTP,CDP/CTP (module M00052, complete in this genome)
(1) UMP <=> UDP. ATP + UMP <=> ADP + UDP (R00158, EC 2.7.4.14). Catalysed by UMP-CMP kinase: CMPK1 (102979686); UMP-CMP kinase 2, mitochondrial: CMPK2 (102975058).
(2) UDP <=> UTP. ATP + UDP <=> ADP + UTP (R00156, EC 2.7.4.6). Catalysed by nucleoside-diphosphate kinase: NME7, NME1, 102978885, NME3, NME6, NME4; adenylate/nucleoside-diphosphate kinase: AK9.
(3) UTP => CTP. ATP + UTP + Ammonia <=> ADP + Orthophosphate + CTP (R00571, EC 6.3.4.2). Catalysed by CTP synthase: CTPS2 (102986139), CTPS1 (102995175). Alternatively: ATP + UTP + L-Glutamine + H2O <=> ADP + Orthophosphate + CTP + L-Glutamate (R00573, EC 6.3.4.2). Catalysed by CTP synthase: CTPS2, CTPS1.
(4) CTP <=> CDP. ATP + CDP <=> ADP + CTP (R00570, EC 2.7.4.6). Catalysed by nucleoside-diphosphate kinase: NME7, NME1, 102978885, NME3, NME6, NME4; adenylate/nucleoside-diphosphate kinase: AK9.

## Deoxyribonucleotide biosynthesis, ADP/GDP/CDP/UDP => dATP/dGTP/dCTP/dUTP (module M00053, complete in this genome)
(1) ADP => dADP. dADP + Thioredoxin disulfide + H2O <=> Thioredoxin + ADP (R02017, EC 1.17.4.1). Catalysed by ribonucleoside-diphosphate reductase subunit M1: RRM1; ribonucleoside-diphosphate reductase subunit M2: RRM2, RRM2B.
(2) dADP => dATP. ATP + dADP <=> ADP + dATP (R01137, EC 2.7.4.6). Catalysed by nucleoside-diphosphate kinase: NME7, NME1, 102978885, NME3, NME6, NME4; adenylate/nucleoside-diphosphate kinase: AK9.
(3) New starting compound: GDP => dGDP. dGDP + Thioredoxin disulfide + H2O <=> GDP + Thioredoxin (R02019, EC 1.17.4.1). Catalysed by ribonucleoside-diphosphate reductase subunit M1: RRM1; ribonucleoside-diphosphate reductase subunit M2: RRM2, RRM2B.
(4) dGDP => dGTP. ATP + dGDP <=> ADP + dGTP (R01857, EC 2.7.4.6). Catalysed by nucleoside-diphosphate kinase: NME7, NME1, 102978885, NME3, NME6, NME4; adenylate/nucleoside-diphosphate kinase: AK9.
(5) New starting compound: CDP => dCDP. dCDP + Thioredoxin disulfide + H2O <=> Thioredoxin + CDP (R02024, EC 1.17.4.1). Catalysed by ribonucleoside-diphosphate reductase subunit M1: RRM1; ribonucleoside-diphosphate reductase subunit M2: RRM2, RRM2B.
(6) dCDP <=> dCTP. ATP + dCDP <=> ADP + dCTP (R02326, EC 2.7.4.6). Catalysed by nucleoside-diphosphate kinase: NME7, NME1, 102978885, NME3, NME6, NME4; adenylate/nucleoside-diphosphate kinase: AK9.
(7) New starting compound: UDP => dUDP. Reaction R02018 (RRM1, RRM2, RRM2B), as in step 1 of module M00938.
(8) dUDP <=> dUTP. Reaction R02331 (NME7, NME1, 102978885, NME3, NME6, NME4, AK9), as in step 2 of module M00938.

## De novo pyrimidine biosynthesis, glutamine (+ PRPP) => UMP (module M00051, partly present)
(1) L-Glutamine => Carbamoyl phosphate. 2 ATP + L-Glutamine + HCO3- + H2O <=> 2 ADP + Orthophosphate + L-Glutamate + Carbamoyl phosphate (R00575, EC 6.3.5.5). Catalysed by carbamoyl-phosphate synthase / aspartate carbamoyltransferase / dihydroorotase: CAD (102988062).
(2) Carbamoyl phosphate => N-Carbamoyl-L-aspartate. Carbamoyl phosphate + L-Aspartate <=> Orthophosphate + N-Carbamoyl-L-aspartate (R01397, EC 2.1.3.2). Catalysed by carbamoyl-phosphate synthase / aspartate carbamoyltransferase / dihydroorotase: CAD.
(3) N-Carbamoyl-L-aspartate <=> (S)-Dihydroorotate. (S)-Dihydroorotate + H2O <=> N-Carbamoyl-L-aspartate (R01993, EC 3.5.2.3). Catalysed by carbamoyl-phosphate synthase / aspartate carbamoyltransferase / dihydroorotase: CAD.
(4) (S)-Dihydroorotate <=> Orotate. (S)-Dihydroorotate + Quinone <=> Orotate + Hydroquinone (R01868, EC 1.3.5.2). Catalysed by dihydroorotate dehydrogenase: DHODH (102986564).
(5) Orotate + 5-Phospho-alpha-D-ribose 1-diphosphate <=> Orotidine 5'-phosphate. Orotidine 5'-phosphate + Diphosphate <=> Orotate + 5-Phospho-alpha-D-ribose 1-diphosphate (R01870, EC 2.4.2.10). Catalysed by uridine monophosphate synthetase: UMPS (102994640).
(6) Orotidine 5'-phosphate => UMP. Orotidine 5'-phosphate <=> UMP + CO2 (R00965, EC 4.1.1.23). Catalysed by uridine monophosphate synthetase: UMPS.

## Further reactions
  UMP => Uridine. UMP + H2O <=> Uridine + Orthophosphate (R00963, EC 3.1.3.5). Catalysed by 5'-nucleotidase: NT5M (102979456), NT5C (102979535), NT5C1A (102982370), NT5C2 (102990360), NT5C1B (102992725); 5'-nucleotidase: NT5E (102981872).
  Uridine => UMP. ATP + Uridine <=> ADP + UMP (R00964, EC 2.7.1.48). Catalysed by uridine kinase: UCKL1 (102978255), UCK2 (102986017), UCK1 (102991869).
  Uridine => UMP. UTP + Uridine <=> UDP + UMP (R00967). Catalysed by uridine kinase: UCKL1, UCK2, UCK1.
  Uridine => UMP. GTP + Uridine <=> GDP + UMP (R00968, EC 2.7.1.48). Catalysed by uridine kinase: UCKL1, UCK2, UCK1.
  Uridine => UMP. ITP + Uridine <=> IDP + UMP (R00970). Catalysed by uridine kinase: UCKL1, UCK2, UCK1.
  Uridine <=> Uracil. Uridine + Orthophosphate <=> Uracil + alpha-D-Ribose 1-phosphate (R01876, EC 2.4.2.3). Catalysed by uridine phosphorylase: UPP2 (102993347), 112062729, 112062733.
  Uridine => UMP. dGTP + Uridine <=> dGDP + UMP (R01880). Catalysed by uridine kinase: UCKL1, UCK2, UCK1.
  Uridine => UMP. dTTP + Uridine <=> dTDP + UMP (R02097). Catalysed by uridine kinase: UCKL1, UCK2, UCK1.
  Uridine => UMP. dCTP + Uridine <=> dCDP + UMP (R02327). Catalysed by uridine kinase: UCKL1, UCK2, UCK1.
  Uridine => UMP. dUTP + Uridine <=> dUDP + UMP (R02332). Catalysed by uridine kinase: UCKL1, UCK2, UCK1.
  UDP => UMP. UDP + H2O <=> UMP + Orthophosphate (R00155, EC 3.6.1.5, 3.6.1.6). Catalysed by apyrase: ENTPD1 (102974148), ENTPD8 (102981071), ENTPD3 (102996960); ectonucleoside triphosphate diphosphohydrolase 5/6: ENTPD6 (102982949), ENTPD5 (102990767); soluble calcium-activated nucleotidase 1: CANT1 (102989446); ectonucleoside triphosphate diphosphohydrolase 4: ENTPD4 (102981075).
  dUMP => dUDP. ATP + dUMP <=> ADP + dUDP (R02098, EC 2.7.4.9). Catalysed by dTMP kinase: DTYMK.
  dUMP => Deoxyuridine. dUMP + H2O <=> Deoxyuridine + Orthophosphate (R02102, EC 3.1.3.5, 3.1.3.89). Catalysed by 5'-nucleotidase: NT5M, NT5C, NT5C1A, NT5C2, NT5C1B; 5'-deoxynucleotidase: HDDC2 (102977178), 102994752; 5'-nucleotidase: NT5E.
  Deoxyuridine => dUMP. ATP + Deoxyuridine <=> ADP + dUMP (R02099, EC 2.7.1.21). Catalysed by thymidine kinase: TK1 (102975983), TK2 (102986265).
  Deoxyuridine <=> Uracil. Deoxyuridine + Orthophosphate <=> Uracil + 2-Deoxy-D-ribose 1-phosphate (R02484, EC 2.4.2.3). Catalysed by uridine phosphorylase: UPP2, 112062729, 112062733.
  dTMP => Thymidine. dTMP + H2O <=> Thymidine + Orthophosphate (R01569, EC 3.1.3.5, 3.1.3.89). Catalysed by 5'-nucleotidase: NT5M, NT5C, NT5C1A, NT5C2, NT5C1B; 5'-deoxynucleotidase: HDDC2, 102994752; 5'-nucleotidase: NT5E.
  Thymidine => dTMP. ATP + Thymidine <=> ADP + dTMP (R01567, EC 2.7.1.21). Catalysed by thymidine kinase: TK1, TK2.
  dTDP => dTMP. dTDP + H2O <=> dTMP + Orthophosphate (R02092, EC 3.6.1.5). Catalysed by apyrase: ENTPD1, ENTPD8, ENTPD3.
  dTTP => dTDP. dTTP + H2O <=> dTDP + Orthophosphate (R02095, EC 3.6.1.5). Catalysed by apyrase: ENTPD1, ENTPD8, ENTPD3.
  dTTP => dTMP. dTTP + H2O <=> dTMP + Diphosphate (R11323, EC 3.6.1.9, 3.6.1.-). Catalysed by ectonucleotide pyrophosphatase/phosphodiesterase family member 1/3: ENPP1 (102990405), ENPP3 (102991712); putative bifunctional nucleoside triphosphate pyrophosphatase / methyltransferase: ASMTL (102985611).
  UTP => UDP. UTP + H2O <=> UDP + Orthophosphate (R00159, EC 3.6.1.5). Catalysed by apyrase: ENTPD1, ENTPD8, ENTPD3.
  UTP => UMP. UTP + H2O <=> UMP + Diphosphate (R00662, EC 3.6.1.9, 3.6.1.-). Catalysed by ectonucleotide pyrophosphatase/phosphodiesterase family member 1/3: ENPP1, ENPP3; putative bifunctional nucleoside triphosphate pyrophosphatase / methyltransferase: ASMTL.
  CTP => CMP. CTP + H2O <=> CMP + Diphosphate (R00515, EC 3.6.1.9, 3.6.1.-). Catalysed by ectonucleotide pyrophosphatase/phosphodiesterase family member 1/3: ENPP1, ENPP3; putative bifunctional nucleoside triphosphate pyrophosphatase / methyltransferase: ASMTL.
  Cytidine => CMP. ATP + Cytidine <=> ADP + CMP (R00513, EC 2.7.1.48). Catalysed by uridine kinase: UCKL1, UCK2, UCK1.
  CMP => Cytidine. CMP + H2O <=> Cytidine + Orthophosphate (R00511, EC 3.1.3.5, 3.1.3.91). Catalysed by 5'-nucleotidase: NT5M, NT5C, NT5C1A, NT5C2, NT5C1B; 5'-nucleotidase: NT5E; 7-methylguanosine nucleotidase: NT5C3B (102987586), NT5C3A (102988175).
  Cytidine => CMP. UTP + Cytidine <=> UDP + CMP (R00516). Catalysed by uridine kinase: UCKL1, UCK2, UCK1.
  CMP <=> CDP. ATP + CMP <=> ADP + CDP (R00512, EC 2.7.4.14). Catalysed by UMP-CMP kinase: CMPK1; UMP-CMP kinase 2, mitochondrial: CMPK2.
  CDP => CMP. CDP + H2O <=> CMP + Orthophosphate (R00514, EC 3.6.1.5). Catalysed by apyrase: ENTPD1, ENTPD8, ENTPD3.
  dCTP => dCMP. dCTP + H2O <=> dCMP + Diphosphate (R01668, EC 3.6.1.12). Catalysed by dCTP diphosphatase: DCTPP1 (102996735).
  dCMP => dUMP. dCMP + H2O <=> dUMP + Ammonia (R01663, EC 3.5.4.12). Catalysed by dCMP deaminase: DCTD (102977091).
  dCMP => Deoxycytidine. dCMP + H2O <=> Deoxycytidine + Orthophosphate (R01664, EC 3.1.3.5, 3.1.3.89). Catalysed by 5'-nucleotidase: NT5M, NT5C, NT5C1A, NT5C2, NT5C1B; 5'-deoxynucleotidase: HDDC2, 102994752; 5'-nucleotidase: NT5E.
  Deoxycytidine => dCMP. ATP + Deoxycytidine <=> ADP + dCMP (R01666, EC 2.7.1.74). Catalysed by deoxycitidine/deoxyadenosine/deoxyguanosine kinase: DCK (102976054).
  dCMP <=> dCDP. ATP + dCMP <=> ADP + dCDP (R01665, EC 2.7.4.14). Catalysed by UMP-CMP kinase: CMPK1; UMP-CMP kinase 2, mitochondrial: CMPK2.
  2'-Deoxy-5-hydroxymethylcytidine-5'-diphosphate => 2'-Deoxy-5-hydroxymethylcytidine-5'-triphosphate. 2'-Deoxy-5-hydroxymethylcytidine-5'-diphosphate + ATP <=> 2'-Deoxy-5-hydroxymethylcytidine-5'-triphosphate + ADP (R00139, EC 2.7.4.6). Catalysed by nucleoside-diphosphate kinase: NME7, NME1, 102978885, NME3, NME6, NME4.
  Deoxycytidine => Deoxyuridine. Deoxycytidine + H2O <=> Deoxyuridine + Ammonia (R02485, EC 3.5.4.5). Catalysed by cytidine deaminase: CDA (102984899).
  Cytidine => CMP. GTP + Cytidine <=> GDP + CMP (R00517, EC 2.7.1.48). Catalysed by uridine kinase: UCKL1, UCK2, UCK1.
  Cytidine => CMP. dATP + Cytidine <=> dADP + CMP (R01548). Catalysed by uridine kinase: UCKL1, UCK2, UCK1.
  Cytidine => Uridine. Cytidine + H2O <=> Uridine + Ammonia (R01878, EC 3.5.4.5). Catalysed by cytidine deaminase: CDA.
  Cytidine => CMP. dGTP + Cytidine <=> dGDP + CMP (R02091). Catalysed by uridine kinase: UCKL1, UCK2, UCK1.
  Cytidine => CMP. dCTP + Cytidine <=> dCDP + CMP (R02371). Catalysed by uridine kinase: UCKL1, UCK2, UCK1.
  Cytidine => CMP. dUTP + Cytidine <=> dUDP + CMP (R02372). Catalysed by uridine kinase: UCKL1, UCK2, UCK1.
  CTP => CDP. CTP + H2O <=> CDP + Orthophosphate (R00569, EC 3.6.1.5). Catalysed by apyrase: ENTPD1, ENTPD8, ENTPD3.
  P1,P4-Bis(5'-uridyl) tetraphosphate => UTP. P1,P4-Bis(5'-uridyl) tetraphosphate + H2O <=> UTP + UMP (R00969, EC 3.6.1.17). Catalysed by bis(5'-nucleosidyl)-tetraphosphatase: NUDT2 (102988464).

## Modules complete in this genome
  Pyrimidine degradation, uracil => beta-alanine, thymine => 3-aminoisobutanoate (M00046)
  Pyrimidine ribonucleotide biosynthesis, UMP => UDP/UTP,CDP/CTP (M00052)
  Deoxyribonucleotide biosynthesis, ADP/GDP/CDP/UDP => dATP/dGTP/dCTP/dUTP (M00053)
  Pyrimidine deoxyribonucleotide biosynthesis, UDP => dTTP (M00938)
